GMP biosynthesis in Digitaria exilis

Class: Purine metabolism. Proteins placed by automatic annotation (unreviewed entries).

Sub-pathway: GMP from XMP (L-Gln route)
Step 1 of 1: GMP synthase (glutamine-hydrolyzing) (EC 6.3.5.2). Genes: HU200_013808 (A0A835KKQ2), HU200_007859 (A0A835KQR6)
  XMP + L-glutamine + ATP + H2O = GMP + L-glutamate + AMP + diphosphate + 2 H(+) [RHEA:11680]
